1,4-dihydroxy-2-naphthoate biosynthesis in Paraoerskovia marina

Class: Quinol/quinone metabolism. Proteins placed by automatic annotation (unreviewed entries).

Sub-pathway: 1,4-dihydroxy-2-naphthoate from chorismate
Step 2 of 7: 2-succinyl-5-enolpyruvyl-6-hydroxy-3-cyclohexene-1-carboxylic-acid synthase (EC 2.2.1.9). Genes: menD (SAMN04489860_2520, A0A1H1VIW6)
  isochorismate + 2-oxoglutarate + H(+) = 5-enolpyruvoyl-6-hydroxy-2-succinyl-cyclohex-3-ene-1-carboxylate + CO2 [RHEA:25593]
Step 4 of 7: o-succinylbenzoate synthase (EC 4.2.1.113). Genes: menC (SAMN04489860_2521, A0A1H1VIE6)
  (1R,6R)-6-hydroxy-2-succinyl-cyclohexa-2,4-diene-1-carboxylate = 2-succinylbenzoate + H2O [RHEA:10196]
Step 6 of 7: 1,4-dihydroxy-2-naphthoyl-CoA synthase (EC 4.1.3.36). Genes: menB (SAMN04489860_2524, A0A1H1VJZ7)
  2-succinylbenzoyl-CoA + H(+) = 1,4-dihydroxy-2-naphthoyl-CoA + H2O [RHEA:26562]
